Organism: Hyphomonas hirschiana VP5. Proteins placed by automatic annotation (unreviewed entries).

Member: glycerol-3-phosphate dehydrogenase [NAD(P)(+)] (EC 1.1.1.94); glycerol-3-phosphate dehydrogenase (NAD(+)) (EC 1.1.1.8). Genes: gpsA (HHI_00360, A0A059FZP0)
  sn-glycerol 3-phosphate + NAD(+) = dihydroxyacetone phosphate + NADH + H(+) [RHEA:11092]
  sn-glycerol 3-phosphate + NADP(+) = dihydroxyacetone phosphate + NADPH + H(+) [RHEA:11096]

Pathway: glycerophospholipid metabolism (membrane lipid metabolism) in Hyphomonas hirschiana VP5.
